L-lysine biosynthesis via DAP pathway in Oleomonas cavernae

Class: Amino-acid biosynthesis. Proteins placed by automatic annotation (unreviewed entries).

Sub-pathway: (S)-tetrahydrodipicolinate from L-aspartate
Step 1 of 4: aspartate kinase (EC 2.7.2.4). Genes: D3874_04020 (A0A418W8G4)
  L-aspartate + ATP = 4-phospho-L-aspartate + ADP [RHEA:23776]
Step 2 of 4: aspartate-semialdehyde dehydrogenase (EC 1.2.1.11). Genes: asd (D3874_23080, A0A418WJC9)
  L-aspartate 4-semialdehyde + phosphate + NADP(+) = 4-phospho-L-aspartate + NADPH + H(+) [RHEA:24284]
Step 3 of 4: 4-hydroxy-tetrahydrodipicolinate synthase (EC 4.3.3.7). Genes: dapA (D3874_05985, A0A418W9D0), dapA (D3874_07070, A0A418W9Z9), dapA (D3874_15045, A0A418WJ41)
  L-aspartate 4-semialdehyde + pyruvate = (2S,4S)-4-hydroxy-2,3,4,5-tetrahydrodipicolinate + H2O + H(+) [RHEA:34171]

Sub-pathway: LL-2,6-diaminopimelate from (S)-tetrahydrodipicolinate (succinylase route)
Step 1 of 3: 2,3,4,5-tetrahydropyridine-2,6-dicarboxylate N-succinyltransferase (EC 2.3.1.117). Genes: dapD (D3874_21570, A0A418WGY1)
  (S)-2,3,4,5-tetrahydrodipicolinate + succinyl-CoA + H2O = (S)-2-succinylamino-6-oxoheptanedioate + CoA [RHEA:17325]
Step 3 of 3: succinyl-diaminopimelate desuccinylase (EC 3.5.1.18). Genes: dapE (D3874_21575, A0A418WH96)
  N-succinyl-(2S,6S)-2,6-diaminopimelate + H2O = (2S,6S)-2,6-diaminopimelate + succinate [RHEA:22608]

Sub-pathway: DL-2,6-diaminopimelate from LL-2,6-diaminopimelate
Step 1 of 1: diaminopimelate epimerase (EC 5.1.1.7). Genes: dapF (D3874_01125, A0A418WT84)
  (2S,6S)-2,6-diaminopimelate = meso-2,6-diaminopimelate [RHEA:15393]

Sub-pathway: L-lysine from DL-2,6-diaminopimelate
Step 1 of 1: diaminopimelate decarboxylase (EC 4.1.1.20). Genes: lysA (D3874_26860, A0A418VU97)
  meso-2,6-diaminopimelate + H(+) = L-lysine + CO2 [RHEA:15101]
